L-proline biosynthesis in Pseudomonas savastanoi pv. phaseolicola 1448A

Class: Amino-acid biosynthesis. Proteins placed by automatic annotation (unreviewed entries).

Sub-pathway: L-proline from L-glutamate 5-semialdehyde
Step 1 of 1: pyrroline-5-carboxylate reductase (EC 1.5.1.2). Genes: proC (PSPPH_0467, Q48P99)
  L-proline + NADP(+) = (S)-1-pyrroline-5-carboxylate + NADPH + 2 H(+) [RHEA:14109]
  L-proline + NAD(+) = (S)-1-pyrroline-5-carboxylate + NADH + 2 H(+) [RHEA:14105]
